Organism: Pedobacter lusitanus. Proteins placed by automatic annotation (unreviewed entries).

Sub-pathway: (S)-tetrahydrodipicolinate from L-aspartate
Step 1 of 4: aspartate kinase (EC 2.7.2.4). Genes: TH53_05185 (A0A0D0F8U7), TH53_19595 (A0A0D0GMC7)
  L-aspartate + ATP = 4-phospho-L-aspartate + ADP [RHEA:23776]
Step 1 of 4: aspartate kinase (EC 2.7.2.4); homoserine dehydrogenase (EC 1.1.1.3). Genes: TH53_06445 (A0A0D0GU56)
  L-aspartate + ATP = 4-phospho-L-aspartate + ADP [RHEA:23776]
  L-homoserine + NADP(+) = L-aspartate 4-semialdehyde + NADPH + H(+) [RHEA:15761]
  L-homoserine + NAD(+) = L-aspartate 4-semialdehyde + NADH + H(+) [RHEA:15757]
Step 2 of 4: aspartate-semialdehyde dehydrogenase (EC 1.2.1.11). Genes: asd (TH53_25420, A0A0D0GBH1)
  L-aspartate 4-semialdehyde + phosphate + NADP(+) = 4-phospho-L-aspartate + NADPH + H(+) [RHEA:24284]
Step 3 of 4: 4-hydroxy-tetrahydrodipicolinate synthase (EC 4.3.3.7). Genes: dapA (TH53_15925, A0A0D0GJF7)
  L-aspartate 4-semialdehyde + pyruvate = (2S,4S)-4-hydroxy-2,3,4,5-tetrahydrodipicolinate + H2O + H(+) [RHEA:34171]
Step 4 of 4: 4-hydroxy-tetrahydrodipicolinate reductase (EC 1.17.1.8). Genes: dapB (TH53_11960, A0A0D0FWR7)
  (S)-2,3,4,5-tetrahydrodipicolinate + NAD(+) + H2O = (2S,4S)-4-hydroxy-2,3,4,5-tetrahydrodipicolinate + NADH + H(+) [RHEA:35323]
  (S)-2,3,4,5-tetrahydrodipicolinate + NADP(+) + H2O = (2S,4S)-4-hydroxy-2,3,4,5-tetrahydrodipicolinate + NADPH + H(+) [RHEA:35331]

Sub-pathway: DL-2,6-diaminopimelate from LL-2,6-diaminopimelate
Step 1 of 1: diaminopimelate epimerase (EC 5.1.1.7). Genes: dapF (TH53_19660, A0A0D0GMC1)
  (2S,6S)-2,6-diaminopimelate = meso-2,6-diaminopimelate [RHEA:15393]

Sub-pathway: L-lysine from DL-2,6-diaminopimelate
Step 1 of 1: diaminopimelate decarboxylase (EC 4.1.1.20). Genes: lysA (TH53_19600, A0A0D0GE54)
  meso-2,6-diaminopimelate + H(+) = L-lysine + CO2 [RHEA:15101]

Pathway: L-lysine biosynthesis via DAP pathway (amino-acid biosynthesis) in Pedobacter lusitanus.
